Pathway: D-Amino acid metabolism - Paenibacillus polysaccharolyticus WG01
KEGG pathway ppos00470
Organism: Paenibacillus polysaccharolyticus WG01
The steps and any description are KEGG's general ones. This genome's genes are matched to them by orthology.
Only part of this genome's gene assignments is listed here.
Class: Metabolism > Metabolism of other amino acids

[Reactions]
  (2S)-2-Amino-4-{[(1R)-1-carboxy-2-(1H-imidazol-4-yl)ethyl]amino}butanoate => Staphylopine. Staphylopine + NADP+ + H2O <=> (2S)-2-Amino-4-{[(1R)-1-carboxy-2-(1H-imidazol-4-yl)ethyl]amino}butanoate + Pyruvate + NADPH + H+ (R12237, EC 1.5.1.52). Catalysed by staphylopine/pseudopaline/yersinopine dehydrogenase: cntM (ACBP56_45340).
  Pseudopaline + NADP+ + H2O <=> N-[(3S)-3-Amino-3-carboxypropyl]-L-histidine + 2-Oxoglutarate + NADPH + H+ (R13703). Catalysed by staphylopine/pseudopaline/yersinopine dehydrogenase: cntM.
